Menaquinone biosynthesis in Natrialba magadii ATCC 43099

Genome GCF_000025625.1 (Euryarchaeota); 7 of 12 orthologous groups present.

- MenF, Isochorismate synthase (COG1169; EC 5.4.4.2): NMAG_RS17260 (WP_004215845.1, 554 aa)
  chorismate = isochorismate
- MenD, 2-succinyl-5-enolpyruvyl-6-hydroxy-3-cyclohexene-1-carboxylate synthase (COG1165; EC 2.2.1.9): NMAG_RS17255 (WP_012996851.1, 604 aa)
  isochorismate + 2-oxoglutarate + H(+) = 5-enolpyruvoyl-6-hydroxy-2-succinyl-cyclohex-3-ene-1-carboxylate + CO2
- MenH, 2-succinyl-6-hydroxy-2,4-cyclohexadiene-1-carboxylate synthase (COG0596; EC 4.2.99.20): NMAG_RS03350 (WP_004216470.1, 260 aa), NMAG_RS09105 (WP_004267547.1, 265 aa), NMAG_RS09735 (WP_004267417.1, 316 aa), NMAG_RS10025 (WP_004267361.1, 270 aa), NMAG_RS11875 (WP_004215371.1, 340 aa), NMAG_RS13350 (WP_012996724.1, 621 aa), NMAG_RS17160 (WP_012996848.1, 308 aa)
  5-enolpyruvoyl-6-hydroxy-2-succinyl-cyclohex-3-ene-1-carboxylate = (1R,6R)-6-hydroxy-2-succinyl-cyclohexa-2,4-diene-1-carboxylate + pyruvate
- MenE/FadK, O-succinylbenzoic acid-CoA ligase (COG0318; EC 6.2.1.26): NMAG_RS06580 (WP_004268035.1, 541 aa), NMAG_RS09100 (WP_191219377.1, 403 aa), NMAG_RS13995 (WP_004267149.1, 523 aa), NMAG_RS14940 (WP_004214628.1, 536 aa), NMAG_RS16480 (WP_004267850.1, 526 aa), NMAG_RS17195 (WP_004267705.1, 561 aa), NMAG_RS18875 (WP_004214456.1, 521 aa)
  2-succinylbenzoate + ATP + CoA = 2-succinylbenzoyl-CoA + AMP + diphosphate
- MenB, 1,4-dihydroxy-2-naphthoyl-CoA synthase (COG0447; EC 4.1.3.36): NMAG_RS17225 (WP_004267699.1, 300 aa)
  2-succinylbenzoyl-CoA + H(+) = 1,4-dihydroxy-2-naphthoyl-CoA + H2O
- FadM, 1,4-dihydroxy-2-naphthoyl-CoA hydrolase (COG0824; EC 3.1.2.28): NMAG_RS11590 (WP_004215441.1, 136 aa), NMAG_RS12395 (WP_004215224.1, 192 aa), NMAG_RS16070 (WP_004215897.1, 145 aa)
  1,4-dihydroxy-2-naphthoyl-CoA + H2O = 1,4-dihydroxy-2-naphthoate + CoA + H(+)
- MenA, 1,4-dihydroxy-2-naphthoate polyprenyltransferase (COG1575; EC 2.5.1.74): NMAG_RS02495 (WP_012996370.1, 286 aa), NMAG_RS17205 (WP_004267703.1, 312 aa)
  an all-trans-polyprenyl diphosphate + 1,4-dihydroxy-2-naphthoate + H(+) = a 2-demethylmenaquinol + CO2 + diphosphate
Not found in this genome: MenC (COG1441), MqnA (COG1427), Add (COG1816), MtnN (COG0775), MqnD (COG2107)
